Serine biosynthesis in Nostoc punctiforme PCC 73102 ATCC 29133

Genome GCF_000020025.1 (Cyanobacteriota); 3 of 4 orthologous groups present.

- SerA, Phosphoglycerate dehydrogenase (COG0111; EC 1.1.1.95): NPUN_RS26385 (WP_012411500.1, 526 aa), NPUN_RS29795 (WP_012412124.1, 315 aa), NPUN_RS29800 (WP_012412125.1, 316 aa)
  (2R)-3-phosphoglycerate + NAD(+) = 3-phosphooxypyruvate + NADH + H(+)
- SerB, Phosphoserine phosphatase (COG0560; EC 3.1.3.3): NPUN_RS00060 (WP_012406842.1, 502 aa)
  (1) O-phospho-L-serine + H2O = L-serine + phosphate. (2) O-phospho-D-serine + H2O = D-serine + phosphate
- GlyA, Glycine/serine hydroxymethyltransferase (COG0112; EC 2.1.2.1): NPUN_RS26085 (WP_012411441.1, 427 aa)
  (6R)-5,10-methylene-5,6,7,8-tetrahydrofolate + glycine + H2O = (6S)-5,6,7,8-tetrahydrofolate + L-serine
Not found in this genome: SerC (COG1932)
